CTP biosynthesis via de novo pathway in Lachnobacterium bovis DSM 14045

Class: Pyrimidine metabolism. Proteins placed by automatic annotation (unreviewed entries).

Sub-pathway: UDP from UMP (UMPK route)
Step 1 of 1: UMP kinase (EC 2.7.4.22). Genes: pyrH (SAMN02910414_00372, A0A1H3FSR7)
  UMP + ATP = UDP + ADP [RHEA:24400]

Sub-pathway: CTP from UDP
Step 2 of 2: CTP synthase (glutamine hydrolyzing) (EC 6.3.4.2). Genes: pyrG (SAMN02910414_01026, A0A1H3I015)
  UTP + L-glutamine + ATP + H2O = CTP + L-glutamate + ADP + phosphate + 2 H(+) [RHEA:26426]
  UTP + NH4(+) + ATP = CTP + ADP + phosphate + 2 H(+) [RHEA:16597]
  L-glutamine + H2O = L-glutamate + NH4(+) [RHEA:15889]
